Phosphatidylglycerol biosynthesis in Liquorilactobacillus satsumensis DSM 16230 = JCM 12392

Class: Phospholipid metabolism. Proteins placed by automatic annotation (unreviewed entries).

Sub-pathway: phosphatidylglycerol from CDP-diacylglycerol
Step 1 of 2: CDP-diacylglycerol--glycerol-3-phosphate 1-phosphatidyltransferase (EC 2.7.8.5). Genes: FD50_GL000013 (A0A0R1V7W3)
  a CDP-1,2-diacyl-sn-glycerol + sn-glycerol 3-phosphate = a 1,2-diacyl-sn-glycero-3-phospho-(1'-sn-glycero-3'-phosphate) + CMP + H(+) [RHEA:12593]

Not placed at a step:
Other members. Genes: FD50_GL001894 (A0A0R1V1B8)
